Tricarboxylic acid cycle in Neptunomonas concharum

Class: Carbohydrate metabolism. Proteins placed by automatic annotation (unreviewed entries).

Sub-pathway: oxaloacetate from (S)-malate (quinone route)
Step 1 of 1: malate dehydrogenase (quinone) (EC 1.1.5.4). Genes: mqo (F0U83_11060, A0A5P1RC23)
  (S)-malate + a quinone = a quinol + oxaloacetate [RHEA:46012]

Sub-pathway: isocitrate from oxaloacetate
Step 1 of 2: citrate synthase (unknown stereospecificity) (EC 2.3.3.16); citrate (Si)-synthase (EC 2.3.3.1). Genes: gltA (F0U83_05640, A0A5P1R999)
  oxaloacetate + acetyl-CoA + H2O = citrate + CoA + H(+) [RHEA:16845]
Step 1 of 2: citrate synthase (unknown stereospecificity) (EC 2.3.3.16); citrate (Si)-synthase (EC 2.3.3.1); 2-methylcitrate synthase (EC 2.3.3.5). Genes: prpC (F0U83_09595, A0A5P1RCH3)
  oxaloacetate + acetyl-CoA + H2O = citrate + CoA + H(+) [RHEA:16845]
  propanoyl-CoA + oxaloacetate + H2O = (2S,3S)-2-methylcitrate + CoA + H(+) [RHEA:23780]
Step 2 of 2: aconitate hydratase (EC 4.2.1.3); 2-methylisocitrate dehydratase (EC 4.2.1.99). Genes: acnB (F0U83_08360, A0A5P1RFG3)
  citrate = D-threo-isocitrate [RHEA:10336]
  (2S,3R)-3-hydroxybutane-1,2,3-tricarboxylate = 2-methyl-cis-aconitate + H2O [RHEA:17941]

Sub-pathway: succinate from succinyl-CoA (ligase route)
Step 1 of 1: succinate--CoA ligase (ADP-forming) (EC 6.2.1.5); succinate--CoA ligase (GDP-forming) (EC 6.2.1.4). Genes: sucD (F0U83_05685, A0A5P1R9F7), sucC (F0U83_05680, A0A5P1R9G7)
  succinate + ATP + CoA = succinyl-CoA + ADP + phosphate [RHEA:17661]
  GTP + succinate + CoA = succinyl-CoA + GDP + phosphate [RHEA:22120]

Sub-pathway: fumarate from succinate (eukaryal route)
Step 1 of 1: succinate dehydrogenase (EC 1.3.5.1). Genes: F0U83_05655 (A0A5P1RAC3)
  a quinone + succinate = fumarate + a quinol [RHEA:40523]

Not placed at a step:
Other members. Genes: sdhD (F0U83_05650, A0A5P1RAC6)
